Pathway: Glycosylphosphatidylinositol (GPI)-anchor biosynthesis - Panthera tigris altaica (Amur tiger)
KEGG pathway ptg00563
Organism: Panthera tigris altaica (Amur tiger) (Eukaryotes > Animals > Mammals > Carnivora)
The steps and any description are KEGG's general ones. This genome's genes are matched to them by orthology.
Class: Metabolism > Glycan biosynthesis and metabolism

[GPI-anchor biosynthesis, core oligosaccharide (module M00065, complete in this genome)]
Step 1: 1-Phosphatidyl-D-myo-inositol => (GlcNAc)1 (Ino-P)1. UDP-N-acetyl-D-glucosamine + 1-Phosphatidyl-D-myo-inositol <=> UDP + G00143 (R05916, EC 2.4.1.198). Catalysed by phosphatidylinositol N-acetylglucosaminyltransferase subunit A: PIGA (102960279); phosphatidylinositol N-acetylglucosaminyltransferase subunit H: PIGH (102960011); phosphatidylinositol N-acetylglucosaminyltransferase subunit C: PIGC (102953990); phosphatidylinositol N-acetylglucosaminyltransferase subunit Q: PIGQ (102952484); phosphatidylinositol N-acetylglucosaminyltransferase subunit P: PIGP (102965624); dolichol phosphate-mannose biosynthesis regulatory protein: DPM2 (102966614); phosphatidylinositol N-acetylglucosaminyltransferase subunit Y: PIGY (102950232).
Step 2: (GlcNAc)1 (Ino-P)1 => (GlcN)1 (Ino-P)1. G00143 + H2O <=> G00144 + Acetate (R05917, EC 3.5.1.89). Catalysed by N-acetylglucosaminylphosphatidylinositol deacetylase: PIGL (102950977).
Step 3: (GlcN)1 (Ino-P)1 => (GlcN)1 (Ino(acyl)-P)1. G00144 + Palmitoyl-CoA <=> G00145 + CoA (R05918, EC 2.3.-.-). Catalysed by glucosaminylphosphatidylinositol acyltransferase: PIGW (102953277).
Step 4: (GlcN)1 (Ino(acyl)-P)1 => (GlcN)1 (Ino(acyl)-P)1 (Man)1. Dolichyl phosphate D-mannose + G00145 <=> Dolichyl phosphate + G00146 (R05919, EC 2.4.1.-). Catalysed by GPI mannosyltransferase 1 subunit M: PIGM (102954245); GPI mannosyltransferase 1 subunit X: PIGX (102952747).
Step 5: (GlcN)1 (Ino(acyl)-P)1 (Man)1 <=> (GlcN)1 (Ino(acyl)-P)1 (Man)2. G00146 + Dolichyl phosphate D-mannose <=> G13128 + Dolichyl phosphate (R12350, EC 2.4.1.-). Catalysed by GPI mannosyltransferase 2: PIGV (102958516).
Step 6: (GlcN)1 (Ino(acyl)-P)1 (Man)2 <=> (GlcN)1 (Ino(acyl)-P)1 (Man)2 (EtN)1 (P)1. G13128 + Phosphatidylethanolamine <=> G00148 + 1,2-Diacyl-sn-glycerol (R12351, EC 2.7.-.-). Catalysed by GPI ethanolamine phosphate transferase 1: PIGN (102970025).
Step 7: (GlcN)1 (Ino(acyl)-P)1 (Man)2 (EtN)1 (P)1 => (GlcN)1 (Ino(acyl)-P)1 (Man)3 (EtN)1 (P)1. Dolichyl phosphate D-mannose + G00148 <=> Dolichyl phosphate + G00149 (R05922, EC 2.4.1.-). Catalysed by GPI mannosyltransferase 3: PIGB (102971494).
Step 8: (GlcN)1 (Ino(acyl)-P)1 (Man)3 (EtN)1 (P)1 => (GlcN)1 (Ino(acyl)-P)1 (Man)3 (EtN)2 (P)2. Phosphatidylethanolamine + G00149 <=> 1,2-Diacyl-sn-glycerol + G13044 (R08107, EC 2.7.-.-). Catalysed by GPI ethanolamine phosphate transferase 2/3 subunit F: PIGF (102956954); GPI ethanolamine phosphate transferase 3 subunit O: PIGO (102958319).
Step 9: (GlcN)1 (Ino(acyl)-P)1 (Man)3 (EtN)2 (P)2 => (GlcN)1 (Ino(acyl)-P)1 (Man)3 (EtN)3 (P)3. Phosphatidylethanolamine + G13044 <=> 1,2-Diacyl-sn-glycerol + G13152 (R12702, EC 2.7.-.-). Catalysed by GPI ethanolamine phosphate transferase 2/3 subunit F: PIGF; ethanolamine phosphate transferase 2 subunit G: PIGG (102956608).

[GPI-anchor remodeling (module M00983, complete in this genome)]
Step 1: C22970 => C22971. C22970 + H2O <=> C22971 + Hexadecanoic acid (R13398, EC 3.-.-.-). Catalysed by GPI inositol-deacylase: PGAP1 (102969996).
Step 2: C22971 => C22963. C22971 + H2O <=> C22963 + Ethanolamine phosphate (R13399, EC 3.1.-.-). Catalysed by ethanolamine phosphate phosphodiesterase: MPPE1 (102950480).
Step 3: C22963 => C22964. C22963 + H2O <=> C22964 + Unsaturated fatty acid (R13394, EC 3.1.1.-). Catalysed by post-GPI attachment to proteins factor 3: PGAP3 (102961682).
Step 4: C22964 => C22965. C22964 + Stearoyl-CoA <=> C22965 + CoA (R13396, EC 2.3.1.-). Catalysed by post-GPI attachment to proteins factor 2: PGAP2 (102954956).

[Further reactions]
  (GlcN)1 (Ino-P)1 => 6-(alpha-D-glucosaminyl)-1D-myo-inositol. G00144 + H2O <=> 6-(alpha-D-glucosaminyl)-1D-myo-inositol + Phosphatidate (R06623, EC 3.1.4.50). Catalysed by glycosylphosphatidylinositol phospholipase D: GPLD1 (102964289).
  Dolichyl phosphate D-mannose + (GlcN)1 (Ino(acyl)-P)1 (Man)3 (EtN)1 (P)1 => (GlcN)1 (Ino(acyl)-P)1 (Man)4 (EtN)1 (P)1. Dolichyl phosphate D-mannose + G00149 <=> Dolichyl phosphate + G00140 (R07129, EC 2.4.1.-). Catalysed by GPI mannosyltransferase 4: PIGZ (102968783).
  (GlcN)1 (Ino(acyl)-P)1 (Man)4 (EtN)1 (P)1 + Phosphatidylethanolamine => (GlcN)1 (Ino(acyl)-P)1 (Man)4 (EtN)2 (P)2. Phosphatidylethanolamine + G00140 <=> 1,2-Diacyl-sn-glycerol + G00141 (R05923, EC 2.7.-.-). Catalysed by GPI ethanolamine phosphate transferase 2/3 subunit F: PIGF; GPI ethanolamine phosphate transferase 3 subunit O: PIGO.
  (GlcN)1 (Ino(acyl)-P)1 (Man)4 (EtN)2 (P)2 + Phosphatidylethanolamine => (GlcN)1 (Ino(acyl)-P)1 (Man)4 (EtN)3 (P)3. Phosphatidylethanolamine + G00141 <=> 1,2-Diacyl-sn-glycerol + G00151 (R05924, EC 2.7.-.-). Catalysed by GPI ethanolamine phosphate transferase 2/3 subunit F: PIGF; ethanolamine phosphate transferase 2 subunit G: PIGG.
  C22972 => Hexadecanoic acid + C22966. C22972 + H2O <=> C22966 + Hexadecanoic acid (R12687, EC 3.-.-.-). Catalysed by GPI inositol-deacylase: PGAP1.
  C22966 => C22967. C22966 + H2O <=> C22967 + Unsaturated fatty acid (R13395, EC 3.1.1.-). Catalysed by post-GPI attachment to proteins factor 3: PGAP3.
  (GlcN)1 (Man)3 (EtN)2 (P)2 (protein)1 (Ino-P)1 => (GalNAc)1 (GlcN)1 (Man)3 (EtN)2 (P)2 (protein)1 (Ino-P)1. UDP-N-acetyl-D-galactosamine + G13046 <=> UDP + G13350 (R13390). Catalysed by post-GPI attachment to proteins factor 4: TMEM246 (102968002).
  (GalNAc)1 (GlcN)1 (Man)3 (EtN)2 (P)2 (protein)1 (Ino-P)1 => (Gal)1 (GalNAc)1 (GlcN)1 (Man)3 (EtN)2 (P)2 (protein)1 (Ino-P)1. UDP-D-galactose + G13350 <=> UDP + G13351 (R13391, EC 2.4.1.62). Catalysed by ganglioside galactosyltransferase: B3GALT4 (102968511).

[Other genes on the map]
  GPAA1 (102954304): GPI-anchor transamidase subunit GAA1 [K05289]
  PIGK (102959768): GPI-anchor transamidase subunit K [K05290]
  PIGS (102952688): GPI-anchor transamidase subunit S [K05291]
  PIGT (102965947): GPI-anchor transamidase subunit T [K05292]
  PIGU (102965238): GPI-anchor transamidase subunit U [K05293]

[Modules complete in this genome]
  GPI-anchor biosynthesis, core oligosaccharide (M00065)
  GPI-anchor remodeling (M00983)
